A KEGG organism pathway
Organism: Apaloderma vittatum (bar-tailed trogon) (Eukaryotes > Animals > Birds > other Telluraves)
Genes are placed on KEGG's reference pathway by orthology. The organism may not use every step.
Only part of this genome's gene assignments is listed here.

Interactions and regulation (reference wiring, genes placed by orthology):
- NFS1 activates MPST.
- MPST activates MOCS3.
- NFS1 activates MOCS3.
- URM1 activates MOCS3.
- 104280411 [MOCS2B] binds MOCS3 and 104280410 [MOCS2A].

Genes:
- MPST (104277118): thiosulfate/3-mercaptopyruvate sulfurtransferase [K01011; EC 2.8.1.1, 2.8.1.2]
- 104280411: molybdopterin synthase catalytic subunit [K03635; EC 2.8.1.12]
- NFS1 (104278665): cysteine desulfurase, mitochondrial [K04487; EC 2.8.1.7]
- MOCS3 (104267438): adenylyltransferase and sulfurtransferase [K11996; EC 2.7.7.80, 2.8.1.11]
- URM1 (104279012): ubiquitin related modifier 1 [K12161]
- 104280410: molybdopterin synthase sulfur carrier subunit [K21232]

The pathway described above: Sulfur relay system - Apaloderma vittatum (bar-tailed trogon)
KEGG pathway avit04122
Class: Genetic Information Processing > Folding, sorting and degradation
